Organism: Chlamydomonas reinhardtii
Source: MapMan bin assignment (PLAZA 5.0)

Regulatory protein (2):
CHLRE_02g111650v5, CHLRE_07g325950v5

MapMan bin: Nutrient uptake > phosphorus assimilation > phosphate signalling
Identifier: 25.3.1
Parent bin: Nutrient uptake > phosphorus assimilation
Child terms with annotated genes: Nutrient uptake > phosphorus assimilation > phosphate signalling > regulatory protein (SPX) (2)
